# Protein export - Pseudomonas oryziphila
KEGG pathway pory03060
Organism: Pseudomonas oryziphila (Prokaryotes > Bacteria > other Gammaproteobacteria > Pseudomonas)
The steps and any description are KEGG's general ones. This genome's genes are matched to them by orthology.
Class: Genetic Information Processing > Folding, sorting and degradation

The protein export is the active transport of proteins from the cytoplasm to the exterior of the cell, or to the periplasmic compartment in Gram-negative bacteria. The sec dependent pathway is the general protein export system that transports newly synthesized proteins into or across the cell membrane. The translocation channel is formed from a conserved trimeric membrane protein complex, called the Sec61/SecY complex. The twin-arginine translocation (Tat) pathway is another protein transport system that transports folded proteins in bacteria, archaea, and chloroplasts. Many Tat systems comprise three functionally different membrane proteins, TatA, TatB, and TatC, but TatA and TatE seem to have overlapping functions, with TatA having by far the more important role.

## Genes
- secE (EJA05_02480): preprotein translocase subunit SecE [K03073]
- secY (EJA05_02645): preprotein translocase subunit SecY [K03076]
- secG (EJA05_03885): preprotein translocase subunit SecG [K03075]
- EJA05_04185: lipoprotein signal peptidase [K03101; EC 3.4.23.36]
- secA (EJA05_05115): preprotein translocase subunit SecA [K03070; EC 7.4.2.8]
- lepB (EJA05_05645): signal peptidase I [K03100; EC 3.4.21.89]
- EJA05_18160: signal peptidase II [K03101; EC 3.4.23.36]
- ffs (EJA05_19735): signal recognition particle sRNA small type [K01983]
- EJA05_22270: signal recognition particle protein [K03106; EC 3.6.5.4]
- secF (EJA05_23215): protein translocase subunit SecF [K03074]
- secD (EJA05_23220): protein translocase subunit SecD [K03072]
- yajC (EJA05_23225): preprotein translocase subunit YajC [K03210]
- lepB (EJA05_23735): signal peptidase I [K03100; EC 3.4.21.89]
- EJA05_26090: twin-arginine translocase TatA/TatE family subunit [K03116]
- tatB (EJA05_26095): Sec-independent protein translocase subunit TatB [K03117]
- tatC (EJA05_26100): twin-arginine translocase subunit TatC [K03118]
- secB (EJA05_26285): protein-export chaperone SecB [K03071]
- ftsY (EJA05_26690): signal recognition particle-docking protein FtsY [K03110]
- yidC (EJA05_28095): membrane protein insertase YidC [K03217]
